# Protein homeostasis > proteolysis > metallopeptidase activities > FtsH endopeptidase activities > FtsH mitochondrial protease complexes > FtsH3/10 matrix-AAA protease heterodimers

Organism: Medicago truncatula
Source: MapMan bin assignment (PLAZA 5.0)

Protein homeostasis > proteolysis > metallopeptidase activities > FtsH endopeptidase activities > FtsH mitochondrial protease complexes > FtsH3/10 matrix-AAA protease heterodimers > component Fts3/10 (6):
- Medtr7g078570
- Medtr7g096060
- Medtr1g044600
- Medtr4g064350
- Medtr6g059690
- Medtr0376s0020

Protein homeostasis > proteolysis > metallopeptidase activities > FtsH endopeptidase activities > FtsH mitochondrial protease complexes > FtsH3/10 matrix-AAA protease heterodimers > component prohibitin (2):
Medtr3g008250, Medtr8g046300

Identifier: 19.4.5.8.1.2
Parent bin: Protein homeostasis > proteolysis > metallopeptidase activities > FtsH endopeptidase activities > FtsH mitochondrial protease complexes
Child terms with annotated genes: Protein homeostasis > proteolysis > metallopeptidase activities > FtsH endopeptidase activities > FtsH mitochondrial protease complexes > FtsH3/10 matrix-AAA protease heterodimers > component Fts3/10 (6); Protein homeostasis > proteolysis > metallopeptidase activities > FtsH endopeptidase activities > FtsH mitochondrial protease complexes > FtsH3/10 matrix-AAA protease heterodimers > component prohibitin (2)
